A KEGG organism pathway
Organism: Nocardiopsis exhalans (Prokaryotes > Bacteria > Actinomycetota > Nocardiopsis)
Genes are placed on KEGG's reference pathway by orthology. The organism may not use every step.

Reactions
- Anthraniloyl-CoA => 2-Methylquinolin-4-ol. Anthraniloyl-CoA + 2 Malonyl-CoA <=> 2-Methylquinolin-4-ol + 3 CO2 + 3 CoA (R12049, EC 2.3.1.-). Catalysed by acyl carrier protein: NE857_21215.
- 1-Deoxypentalenate => Pentalenate. 1-Deoxypentalenate + Reduced ferredoxin + Oxygen <=> Pentalenate + Oxidized ferredoxin + H2O (R10158, EC 1.14.15.11). Catalysed by pentalenic acid synthase: NE857_24315.

The pathway described above: Biosynthesis of various antibiotics - Nocardiopsis exhalans
KEGG pathway nex00998
Class: Metabolism > Biosynthesis of other secondary metabolites
